Organism: Spirodela polyrhiza
Source: MapMan bin assignment (MapMan store resource 545)

Genes assigned to this bin (1):
- spipo20g0008900

MapMan bin: Coenzyme metabolism > molybdenum cofactor biosynthesis > precursor Z biosynthesis > accessory protein (CNX3)
Identifier: 7.1.1.2
Parent bin: Coenzyme metabolism > molybdenum cofactor biosynthesis > precursor Z biosynthesis
